Regulon: Zpz_sc02595.1.g00120.1.am.mk targets
Species: Zoysia pacifica
Database: PlantRegMap
Method: promoter motif matches that lie in conserved elements or pass the FunTFBS conservation filter

Targets with a functional binding site (FunTFBS) (114):
Zpz_sc00002.1.g01440.1.am.mk, Zpz_sc00020.1.g00510.1.am.mk, Zpz_sc00030.1.g00370.1.sm.mk, Zpz_sc00034.1.g00810.1.am.mk, Zpz_sc00035.1.g00370.1.sm.mkhc, Zpz_sc00045.1.g00740.1.am.mk, Zpz_sc00046.1.g00580.1.sm.mkhc, Zpz_sc00057.1.g00140.1.am.mk, Zpz_sc00120.1.g00530.1.sm.mk, Zpz_sc00134.1.g00090.1.am.mk, Zpz_sc00141.1.g00390.1.am.mk, Zpz_sc00141.1.g00400.1.am.mk, Zpz_sc00170.1.g00090.1.am.mk, Zpz_sc00193.1.g00040.1.am.mk, Zpz_sc00209.1.g00020.1.am.mk, Zpz_sc00221.1.g00060.1.sm.mk, Zpz_sc00275.1.g00210.1.sm.mkhc, Zpz_sc00277.1.g00100.1.sm.mkhc, Zpz_sc00298.1.g00390.1.sm.mkhc, Zpz_sc00300.1.g00290.1.am.mk, Zpz_sc00300.1.g00300.1.am.mk, Zpz_sc00341.1.g00220.1.sm.mk, Zpz_sc00353.1.g00120.1.am.mk, Zpz_sc00424.1.g00080.1.am.mk, Zpz_sc00424.1.g00090.1.sm.mk,
Zpz_sc00431.1.g00050.1.am.mk, Zpz_sc00466.1.g00250.1.am.mk, Zpz_sc00476.1.g00390.1.am.mk, Zpz_sc00491.1.g00240.1.am.mk, Zpz_sc00504.1.g00020.1.sm.mkhc, Zpz_sc00524.1.g00020.1.am.mk, Zpz_sc00534.1.g00130.1.am.mk, Zpz_sc00546.1.g00140.1.am.mk, Zpz_sc00556.1.g00060.1.sm.mk, Zpz_sc00576.1.g00040.1.sm.mkhc, Zpz_sc00576.1.g00070.1.am.mk, Zpz_sc00644.1.g00080.1.am.mk, Zpz_sc00665.1.g00150.1.sm.mk, Zpz_sc00690.1.g00120.1.sm.mkhc, Zpz_sc00692.1.g00060.1.am.mkhc, Zpz_sc00717.1.g00170.1.am.mk, Zpz_sc00755.1.g00070.1.am.mk, Zpz_sc00802.1.g00200.1.am.mk, Zpz_sc00821.1.g00090.1.am.mk, Zpz_sc00835.1.g00310.1.am.mk, Zpz_sc00915.1.g00180.1.sm.mkhc, Zpz_sc00928.1.g00030.1.am.mk, Zpz_sc00931.1.g00090.1.am.mk, Zpz_sc00944.1.g00060.1.sm.mkhc, Zpz_sc00944.1.g00070.1.sm.mk,
Zpz_sc00984.1.g00170.1.am.mk, Zpz_sc01012.1.g00090.1.sm.mk, Zpz_sc01031.1.g00010.1.sm.mkhc, Zpz_sc01049.1.g00080.1.am.mk, Zpz_sc01069.1.g00020.1.am.mk, Zpz_sc01069.1.g00030.1.am.mk, Zpz_sc01084.1.g00180.1.am.mk, Zpz_sc01094.1.g00110.1.sm.mk, Zpz_sc01144.1.g00110.1.sm.mk, Zpz_sc01187.1.g00050.1.am.mk, Zpz_sc01203.1.g00010.1.am.mk, Zpz_sc01236.1.g00060.1.am.mk, Zpz_sc01238.1.g00090.1.am.mkhc, Zpz_sc01238.1.g00100.1.am.mk, Zpz_sc01263.1.g00150.1.am.mk, Zpz_sc01324.1.g00090.1.am.mk, Zpz_sc01324.1.g00100.1.am.mk, Zpz_sc01325.1.g00070.1.am.mkhc, Zpz_sc01396.1.g00030.1.sm.mk, Zpz_sc01421.1.g00170.1.am.mk, Zpz_sc01453.1.g00060.1.sm.mkhc, Zpz_sc01454.1.g00210.1.am.mk, Zpz_sc01595.1.g00080.1.am.mk, Zpz_sc01799.1.g00090.1.am.mk, Zpz_sc01811.1.g00140.1.am.mk,
Zpz_sc01946.1.g00040.1.sm.mkhc, Zpz_sc01978.1.g00010.1.am.mk, Zpz_sc02048.1.g00030.1.am.mk, Zpz_sc02083.1.g00050.1.sm.mk, Zpz_sc02089.1.g00040.1.am.mk, Zpz_sc02114.1.g00070.1.am.mk, Zpz_sc02148.1.g00080.1.sm.mk, Zpz_sc02173.1.g00010.1.am.mk, Zpz_sc02243.1.g00040.1.am.mkhc, Zpz_sc02306.1.g00020.1.am.mk, Zpz_sc02337.1.g00060.1.am.mk, Zpz_sc02374.1.g00040.1.am.mk, Zpz_sc02413.1.g00050.1.am.mk, Zpz_sc02446.1.g00140.1.am.mk, Zpz_sc02644.1.g00060.1.am.mk, Zpz_sc02705.1.g00070.1.am.mk, Zpz_sc02730.1.g00080.1.sm.mk, Zpz_sc02937.1.g00090.1.sm.mkhc, Zpz_sc02950.1.g00010.1.am.mk, Zpz_sc03028.1.g00090.1.sm.mkhc, Zpz_sc03246.1.g00020.1.sm.mk, Zpz_sc03320.1.g00040.1.am.mk, Zpz_sc03645.1.g00020.1.am.mk, Zpz_sc03711.1.g00040.1.am.mk, Zpz_sc03881.1.g00020.1.am.mkhc,
Zpz_sc03908.1.g00010.1.sm.mkhc, Zpz_sc03988.1.g00060.1.am.mkhc, Zpz_sc04050.1.g00070.1.am.mk, Zpz_sc04079.1.g00020.1.am.mk, Zpz_sc04125.1.g00020.1.am.mk, Zpz_sc04144.1.g00010.1.sm.mk, Zpz_sc04239.1.g00020.1.am.mk, Zpz_sc04418.1.g00020.1.sm.mkhc, Zpz_sc04509.1.g00030.1.am.mk, Zpz_sc04569.1.g00040.1.sm.mk, Zpz_sc04603.1.g00050.1.am.mk, Zpz_sc04624.1.g00020.1.am.mkhc, Zpz_sc04629.1.g00040.1.am.mk, Zpz_sc05089.1.g00010.1.sm.mkhc

Targets with a motif in a conserved element (115):
Zpz_sc00007.1.g00700.1.am.mk, Zpz_sc00013.1.g00320.1.am.mk, Zpz_sc00034.1.g00570.1.am.mk, Zpz_sc00045.1.g00140.1.am.mk, Zpz_sc00046.1.g00220.1.sm.mk, Zpz_sc00049.1.g00100.1.sm.mkhc, Zpz_sc00051.1.g00100.1.sm.mk, Zpz_sc00091.1.g00270.1.sm.mkhc, Zpz_sc00091.1.g00280.1.sm.mk, Zpz_sc00095.1.g00220.1.am.mk, Zpz_sc00097.1.g00810.1.am.mk, Zpz_sc00109.1.g00700.1.am.mk, Zpz_sc00117.1.g00230.1.sm.mk, Zpz_sc00121.1.g00420.1.sm.mk, Zpz_sc00121.1.g00430.1.sm.mkhc, Zpz_sc00125.1.g00330.1.am.mk, Zpz_sc00142.1.g00200.1.am.mk, Zpz_sc00151.1.g00050.1.am.mk, Zpz_sc00172.1.g00040.1.am.mk, Zpz_sc00176.1.g00100.1.sm.mk, Zpz_sc00186.1.g00220.1.am.mk, Zpz_sc00200.1.g00100.1.sm.mk, Zpz_sc00244.1.g00180.1.am.mk, Zpz_sc00277.1.g00440.1.am.mk, Zpz_sc00284.1.g00280.1.es.mkhc,
Zpz_sc00294.1.g00220.1.am.mk, Zpz_sc00315.1.g00340.1.sm.mk, Zpz_sc00356.1.g00130.1.sm.mk, Zpz_sc00363.1.g00400.1.am.mkhc, Zpz_sc00385.1.g00170.1.am.mk, Zpz_sc00426.1.g00040.1.sm.mkhc, Zpz_sc00438.1.g00300.1.am.mk, Zpz_sc00459.1.g00010.1.am.mk, Zpz_sc00459.1.g00090.1.sm.mkhc, Zpz_sc00483.1.g00250.1.am.mk, Zpz_sc00483.1.g00260.1.am.mkhc, Zpz_sc00496.1.g00220.1.sm.mkhc, Zpz_sc00506.1.g00160.1.sm.mkhc, Zpz_sc00543.1.g00270.1.am.mk, Zpz_sc00545.1.g00100.1.am.mk, Zpz_sc00550.1.g00050.1.sm.mkhc, Zpz_sc00579.1.g00060.1.am.mk, Zpz_sc00588.1.g00310.1.am.mk, Zpz_sc00606.1.g00290.1.sm.mkhc, Zpz_sc00629.1.g00160.1.am.mkhc, Zpz_sc00767.1.g00050.1.sm.mkhc, Zpz_sc00767.1.g00080.1.es.mkhc, Zpz_sc00797.1.g00070.1.es.mkhc, Zpz_sc00821.1.g00070.1.sm.mk, Zpz_sc00829.1.g00060.1.sm.mk,
Zpz_sc00852.1.g00100.1.am.mk, Zpz_sc00859.1.g00100.1.am.mk, Zpz_sc00899.1.g00180.1.am.mk, Zpz_sc00940.1.g00100.1.sm.mkhc, Zpz_sc00948.1.g00050.1.sm.mkhc, Zpz_sc00970.1.g00160.1.am.mkhc, Zpz_sc00986.1.g00080.1.sm.mk, Zpz_sc01008.1.g00200.1.am.mk, Zpz_sc01022.1.g00180.1.am.mk, Zpz_sc01026.1.g00200.1.sm.mk, Zpz_sc01032.1.g00020.1.am.mk, Zpz_sc01051.1.g00070.1.am.mk, Zpz_sc01115.1.g00040.1.sm.mk, Zpz_sc01115.1.g00230.1.sm.mk, Zpz_sc01115.1.g00260.1.sm.mk, Zpz_sc01203.1.g00040.1.am.mk, Zpz_sc01220.1.g00080.1.am.mk, Zpz_sc01243.1.g00040.1.am.mk, Zpz_sc01278.1.g00140.1.sm.mk, Zpz_sc01280.1.g00070.1.am.mk, Zpz_sc01289.1.g00180.1.sm.mk, Zpz_sc01346.1.g00120.1.am.mk, Zpz_sc01382.1.g00160.1.sm.mkhc, Zpz_sc01394.1.g00190.1.am.mk, Zpz_sc01405.1.g00160.1.sm.mk,
Zpz_sc01451.1.g00050.1.am.mkhc, Zpz_sc01578.1.g00080.1.am.mk, Zpz_sc01578.1.g00090.1.sm.mk, Zpz_sc01619.1.g00110.1.sm.mkhc, Zpz_sc01680.1.g00120.1.am.mk, Zpz_sc01680.1.g00130.1.am.mk, Zpz_sc01705.1.g00030.1.sm.mk, Zpz_sc01827.1.g00160.1.am.mk, Zpz_sc02028.1.g00100.1.sm.mkhc, Zpz_sc02060.1.g00070.1.am.mk, Zpz_sc02060.1.g00080.1.sm.mk, Zpz_sc02106.1.g00050.1.am.mk, Zpz_sc02156.1.g00060.1.sm.mk, Zpz_sc02282.1.g00030.1.sm.mk, Zpz_sc02333.1.g00070.1.sm.mk, Zpz_sc02370.1.g00030.1.am.mk, Zpz_sc02395.1.g00130.1.sm.mk, Zpz_sc02520.1.g00040.1.am.mk, Zpz_sc02565.1.g00020.1.sm.mk, Zpz_sc02572.1.g00030.1.am.mk, Zpz_sc02701.1.g00010.1.am.mk, Zpz_sc02741.1.g00010.1.am.mk, Zpz_sc02914.1.g00050.1.am.mkhc, Zpz_sc02970.1.g00010.1.am.mk, Zpz_sc02982.1.g00040.1.am.mk,
Zpz_sc02988.1.g00030.1.am.mk, Zpz_sc03013.1.g00040.1.sm.mkhc, Zpz_sc03358.1.g00030.1.am.mk, Zpz_sc03461.1.g00020.1.am.mkhc, Zpz_sc03463.1.g00010.1.sm.mk, Zpz_sc03466.1.g00040.1.am.mk, Zpz_sc03526.1.g00080.1.sm.mk, Zpz_sc03534.1.g00040.1.sm.mk, Zpz_sc03536.1.g00040.1.sm.mk, Zpz_sc03593.1.g00030.1.sm.mkhc, Zpz_sc03737.1.g00030.1.am.mk, Zpz_sc04358.1.g00010.1.am.mk, Zpz_sc04428.1.g00010.1.sm.mk, Zpz_sc04772.1.g00010.1.am.mk, Zpz_sc05368.1.g00010.1.sm.mk
